Organism: Pseudomonas leptonychotis. Proteins placed by automatic annotation (unreviewed entries).

Sub-pathway: FAD from FMN
Step 1 of 1: FAD synthase (EC 2.7.7.2); riboflavin kinase (EC 2.7.1.26). Genes: D8779_03960 (A0A4T1ZZ21)
  FMN + ATP + H(+) = FAD + diphosphate [RHEA:17237]
  riboflavin + ATP = FMN + ADP + H(+) [RHEA:14357]

Pathway: FAD biosynthesis (cofactor biosynthesis) in Pseudomonas leptonychotis.
